One subsystem of EMBL GEMs Rhodoferax antarcticus DSM 24876, a genome-scale metabolic model of Rhodoferax antarcticus DSM 24876: 12 reactions and 12 genes.
The model file names no subsystems; reactions are grouped by the subsystem or pathway that their identifiers have in BiGG, VMH, KEGG or MetaCyc, so a group may be only a fragment of its pathway.

1. 6-phosphogluconate dehydratase, EC 4.2.1.12
   6-Phospho-D-gluconate => 2-Dehydro-3-deoxy-D-gluconate 6-phosphate + H2O  (cytosol)
   Genes: WP_075585805.1 or WP_075586599.1

2. 2-dehydro-3-deoxy-phosphogluconate aldolase, EC 4.1.2.55
   2-Dehydro-3-deoxy-D-gluconate 6-phosphate => Glyceraldehyde 3-phosphate + Pyruvate  (cytosol)
   Genes: WP_075586600.1

3. Transaldolase, EC 2.2.1.2
   Glyceraldehyde 3-phosphate + Sedoheptulose 7-phosphate <=> D-Erythrose 4-phosphate + D-Fructose 6-phosphate  (cytosol)
   Genes: WP_075584909.1

4. Sedoheptulose 1,7-bisphosphate D-glyceraldehyde-3-phosphate-lyase, EC 4.1.2.13
   Sedoheptulose 1,7-bisphosphate <=> Dihydroxyacetone phosphate + D-Erythrose 4-phosphate  (cytosol)
   Genes: WP_075584774.1 or WP_075585337.1

5. Transketolase, EC 2.2.1.1
   D-Erythrose 4-phosphate + D-Xylulose 5-phosphate <=> D-Fructose 6-phosphate + Glyceraldehyde 3-phosphate  (cytosol)
   Genes: WP_075584778.1

6. Transketolase, EC 2.2.1.1
   Alpha-D-Ribose 5-phosphate + D-Xylulose 5-phosphate <=> Glyceraldehyde 3-phosphate + Sedoheptulose 7-phosphate  (cytosol)
   Genes: WP_075584778.1

7. Phosphofructokinase (s7p), EC 2.7.1.11
   ATP + Sedoheptulose 7-phosphate => ADP + H+ + Sedoheptulose 1,7-bisphosphate  (cytosol)
   Genes: WP_075585740.1

8. Glucose 6-phosphate dehydrogenase, EC 1.1.1.49
   D-Glucose 6-phosphate + NADP+ <=> 6-phospho-D-glucono-1,5-lactone + H+ + NADPH  (cytosol)
   Genes: WP_075584910.1

9. Glucose 6 phosphate isomerase, EC 5.3.1.9
   D-Glucose 6-phosphate <=> Beta D glucose 6 phosphate  (cytosol)
   Genes: WP_075584908.1

10. Beta-D-Glucose-6-phosphate NADP+ 1-oxoreductase, EC 1.1.1.49
   NADP+ + Beta D glucose 6 phosphate => 6-phospho-D-glucono-1,5-lactone + H+ + NADPH  (cytosol)
   Genes: WP_075584910.1

11. Ribose-5-phosphate isomerase, EC 5.3.1.6
   Alpha-D-Ribose 5-phosphate <=> D-Ribulose 5-phosphate  (cytosol)
   Genes: WP_075586858.1

12. Ribulose 5-phosphate 3-epimerase, EC 5.1.3.1
   D-Ribulose 5-phosphate <=> D-Xylulose 5-phosphate  (cytosol)
   Genes: WP_075584781.1

Genes: WP_075586600.1, WP_075585805.1, WP_075586599.1, WP_075584774.1, WP_075585337.1, WP_075584910.1, WP_075584908.1, WP_075585740.1, WP_075584781.1, WP_075586858.1, WP_075584909.1, WP_075584778.1

Subsystem: Pentose phosphate pathway